Transport, Outer Membrane Porin in Micromonospora rhizosphaerae DSM 45431
Subsystem of EMBL GEMs Micromonospora rhizosphaerae DSM 45431, a genome-scale metabolic model of Micromonospora rhizosphaerae DSM 45431. It holds 55 reactions.
The model file names no subsystems; reactions are grouped by the subsystem or pathway that their identifiers have in BiGG, VMH, KEGG or MetaCyc, so a group may be only a fragment of its pathway.

reaction | equation | compartment | EC | gene rule | PMID
3 hydroxyphenylacetic acid transport via diffusion extracellular to periplasm | 3 Hydroxyphenylacetic acid [extracellular space] <=> 3 Hydroxyphenylacetic acid [periplasm] | several | - | - | -
Adenine transport via diffusion (extracellular to periplasm) | Adenine [extracellular space] <=> Adenine [periplasm] | several | - | - | -
Agmatine transport via diffusion (extracellular to periplasm) | Agmatine [extracellular space] <=> Agmatine [periplasm] | several | - | - | -
L-alanine transport via diffusion (extracellular to periplasm) | L-Alanine [extracellular space] <=> L-Alanine [periplasm] | several | - | - | -
AMP transport via diffusion (extracellular to periplasm) | AMP [extracellular space] <=> AMP [periplasm] | several | - | - | -
GlcNAc-anhMurNAc transport via diffusion (extracellular to periplasm) | N-Acetyl-D-glucosamine(anhydrous)N-Acetylmuramic acid [extracellular space] <=> N-Acetyl-D-glucosamine(anhydrous)N-Acetylmuramic acid [periplasm] | several | - | - | -
L-arginine transport via diffusion (extracellular to periplasm) | L-Arginine [extracellular space] <=> L-Arginine [periplasm] | several | - | - | -
L-ascorbate transport via diffusion (extracellular to periplasm) | L-Ascorbate [extracellular space] <=> L-Ascorbate [periplasm] | several | - | - | -
Arsenite transport via diffusion (extracellular to periplasm) | Arsenite [extracellular space] <=> Arsenite [periplasm] | several | - | - | -
Beta-alanine transport via diffusion (extracellular to periplasm) | Beta-Alanine [extracellular space] <=> Beta-Alanine [periplasm] | several | - | - | -
Butanesulfonate transport via diffusion (extracellular to periplasm) | Butanesulfonate [extracellular space] <=> Butanesulfonate [periplasm] | several | - | - | -
Cadmium (Cd+2) transport via diffusion (extracellular to periplasm) | Cadmium [extracellular space] <=> Cadmium [periplasm] | several | - | - | -
Choline transport via diffusion (extracellular to periplasm) | Choline [extracellular space] <=> Choline [periplasm] | several | - | - | -
CMP transport via diffusion (extracellular to periplasm) | CMP [extracellular space] <=> CMP [periplasm] | several | - | - | -
Copper (Cu+1) transport via diffusion (extracellular to periplasm) | Cu+ [extracellular space] <=> Cu+ [periplasm] | several | - | - | -
DAMP transport via diffusion (extracellular to periplasm) | DAMP [extracellular space] <=> DAMP [periplasm] | several | - | - | -
Decanoate transport via diffusion (extracellular to periplasm) | Decanoate (n-C10:0) [extracellular space] <=> Decanoate (n-C10:0) [periplasm] | several | - | - | -
DCMP transport via diffusion (extracellular to periplasm) | DCMP [extracellular space] <=> DCMP [periplasm] | several | - | - | -
DGMP transport via diffusion (extracellular to periplasm) | DGMP [extracellular space] <=> DGMP [periplasm] | several | - | - | -
Deoxyguanosine transport via diffusion (extracellular to periplasm) | Deoxyguanosine [extracellular space] <=> Deoxyguanosine [periplasm] | several | - | - | -
D-lactate transport via diffusion (extracellular to periplasm) | D-Lactate [extracellular space] <=> D-Lactate [periplasm] | several | - | - | -
D-serine transport via diffusion (extracellular to periplasm) | D-Serine [extracellular space] <=> D-Serine [periplasm] | several | - | - | -
DTMP transport via diffusion (extracellular to periplasm) | DTMP [extracellular space] <=> DTMP [periplasm] | several | - | - | -
Iron (II) transport via diffusion (extracellular to periplasm) | Fe2+ [extracellular space] <=> Fe2+ [periplasm] | several | - | - | -
D-galactose transport via diffusion (extracellular to periplasm) | D-Galactose [extracellular space] <=> D-Galactose [periplasm] | several | - | - | -
Glucose transport via diffusion (extracellular to periplasm) | D-Glucose [extracellular space] <=> D-Glucose [periplasm] | several | - | - | -
L-glutamine transport via diffusion (extracellular to periplasm) | L-Glutamine [extracellular space] <=> L-Glutamine [periplasm] | several | - | - | -
Glycine betaine transport via diffusion (extracellular to periplasm) | Glycine betaine [extracellular space] <=> Glycine betaine [periplasm] | several | - | - | -
Glycine transport via diffusion (extracellular to periplasm) | Glycine [extracellular space] <=> Glycine [periplasm] | several | - | - | -
GMP transport via diffusion (extracellular to periplasm) | GMP [extracellular space] <=> GMP [periplasm] | several | - | - | -
Guanosine transport via diffusion (extracellular to periplasm) | Guanosine [extracellular space] <=> Guanosine [periplasm] | several | - | - | -
H2O transport via diffusion (extracellular to periplasm) | H2O [extracellular space] <=> H2O [periplasm] | several | - | none (spontaneous) | -
H2s transport via diffusion (extracellular to periplasm) | Hydrogen sulfide [extracellular space] <=> Hydrogen sulfide [periplasm] | several | - | - | -
IMP transport via diffusion (extracellular to periplasm) | IMP [extracellular space] <=> IMP [periplasm] | several | - | - | -
L-lactate transport via diffusion (extracellular to periplasm) | L-Lactate [extracellular space] <=> L-Lactate [periplasm] | several | - | - | -
Magnesium (Mg+2) transport via diffusion (extracellular to periplasm) | Magnesium [extracellular space] <=> Magnesium [periplasm] | several | - | - | -
Methanesulfonate transport via diffusion (extracellular to periplasm) | Methanesulfonate [extracellular space] <=> Methanesulfonate [periplasm] | several | - | - | -
Ammonia transport via diffusion (extracellular to periplasm) | Ammonium [extracellular space] <=> Ammonium [periplasm] | several | - | none (spontaneous) | -
Nitrite transport via diffusion (extracellular to periplasm) | Nitrite [extracellular space] <=> Nitrite [periplasm] | several | - | - | -
Octanoate transport via diffusion (extracellular to periplasm) | Octanoate (n-C8:0) [extracellular space] <=> Octanoate (n-C8:0) [periplasm] | several | - | - | -
L-phenylalanine transport via diffusion (extracellular to periplasm) | L-Phenylalanine [extracellular space] <=> L-Phenylalanine [periplasm] | several | - | - | -
Propionate transport via diffusion | Propionate (n-C3:0) [extracellular space] <=> Propionate (n-C3:0) [periplasm] | several | - | - | -
L-Prolinylglycine transport via diffusion (extracellular to periplasm) | L-Prolinylglycine [extracellular space] <=> L-Prolinylglycine [periplasm] | several | - | - | -
Ribose transport via diffusion (extracellular to periplasm) | D-Ribose [extracellular space] <=> D-Ribose [periplasm] | several | - | - | -
Shikimate transport via diffusion (extracellular to periplasm) | Shikimate [extracellular space] <=> Shikimate [periplasm] | several | - | - | -
Spermidine transport via diffusion (extracellular to periplasm) | Spermidine [extracellular space] <=> Spermidine [periplasm] | several | - | - | -
D-tartrate transport via diffusion (extracellular to periplasm) | D-tartrate [extracellular space] <=> D-tartrate [periplasm] | several | - | - | -
Taurine transport via diffusion (extracellular to periplasm) | Taurine [extracellular space] <=> Taurine [periplasm] | several | - | - | -
Thymidine transport via diffusion (extracellular to periplasm) | Thymidine [extracellular space] <=> Thymidine [periplasm] | several | - | - | -
L-tryptophan transport via diffusion (extracellular to periplasm) | L-Tryptophan [extracellular space] <=> L-Tryptophan [periplasm] | several | - | - | -
UMP transport via diffusion (extracellular to periplasm) | UMP [extracellular space] <=> UMP [periplasm] | several | - | - | -
Uracil transport via diffusion (extracellular to periplasm) | Uracil [extracellular space] <=> Uracil [periplasm] | several | - | - | -
XMP transport via diffusion (extracellular to periplasm) | Xanthosine 5'-phosphate [extracellular space] <=> Xanthosine 5'-phosphate [periplasm] | several | - | - | -
Xanthosine transport via diffusion (extracellular to periplasm) | Xanthosine [extracellular space] <=> Xanthosine [periplasm] | several | - | - | -
Zinc (Zn+2) transport via diffusion (extracellular to periplasm) | Zinc [extracellular space] <=> Zinc [periplasm] | several | - | - | -